Reactions with no subsystem in Desmarestia herbacea (part 1 of 11)
Subsystem of 16bestgem Desmarestia herbacea MALE, a genome-scale metabolic model of Desmarestia herbacea. It holds 1064 reactions and 3218 genes.

reaction | equation | compartment | EC | gene rule | PMID
1.1.1.197-RXN: (13E)-(15S)-11alpha,15-dihydroxy-9-oxoprost-13-enoate:NADP+ | prostaglandin E1 + NADP+ <-> 15-dehydro-prostaglandin E1 + NADPH + H+ | cytosol | - | (D_herbacea_M_contig64_13674_1) or (D_herbacea_M_contig300_8196_1) | -
1.1.1.271-RXN: GDP-4-keto-6-deoxy-D-mannose-3,5-epimerase-4-reductase | GDP-4-dehydro-α-D-rhamnose + NADPH + H+ -> GDP-β-L-fucose + NADP+ | cytosol | - | (D_herbacea_M_contig265_7158_1) or (D_herbacea_M_contig313_8455_1) | -
2.4.1.221-RXN: GDP-L-fucose:polypeptide fucosyltransferase | GDP-β-L-fucose + a [protein]-L-serine -> GDP + a [protein]-3-O-α-L-fucosyl-L-serine + H+ | cytosol | - | (D_herbacea_M_contig4_10178_1) or (D_herbacea_M_contig411_10508_1) or (D_herbacea_M_contig16_3358_1) | -
RXN-18238 | GDP-β-L-fucose + a type 4 histo-blood group antigen precursor disaccharide -> an H type 4 histo-blood group antigen + GDP + H+ | cytosol | - | D_herbacea_M_contig253_6771_1 | -
RXN-18239 | GDP-β-L-fucose + a type 5 histo-blood group antigen precursor disaccharide -> an H type 5 histo-blood group antigen + GDP + H+ | cytosol | - | D_herbacea_M_contig253_6771_1 | -
RXN-22953 | GDP-β-L-fucose + a [protein]-(L-serine/L-threonine) -> GDP + a [protein]-3-O-α-L-fucosy-(L-serine/L-threonine) + H+ | cytosol | - | (D_herbacea_M_contig16_3358_1) or (D_herbacea_M_contig411_10508_1) or (D_herbacea_M_contig4_10178_1) | -
RXN-22955 | GDP-β-L-fucose + a [protein with EGF-like domain]-(L-serine/L-threonine) -> GDP + a [protein with EGF-like domain]-3-O-α-L-fucosy-(L-serine/L-threonine) + H+ | cytosol | - | (D_herbacea_M_contig16_3358_1) or (D_herbacea_M_contig411_10508_1) or (D_herbacea_M_contig4_10178_1) | -
1.1.4.2-RXN: vitamin-K-epoxide reductase (warfarin-insensitive) | L-dithiothreitol + vitamin K 2,3-epoxide -> oxidized dithiothreitol + 3-hydroxy-2-methyl-3-phytyl-2,3-dihydronaphthoquinone | cytosol | - | D_herbacea_M_contig40_10289_1 | -
1.11.1.15-RXN | a reduced thioredoxin + an organic hydroperoxide -> an oxidized thioredoxin + H2O + an alcohol | cytosol | - | (D_herbacea_M_contig71_14328_1 and D_herbacea_M_contig71_14326_1 and D_herbacea_M_contig118_1404_1 and D_herbacea_M_contig141_2496_1) or (D_herbacea_M_contig523_12285_1) or (D_herbacea_M_contig2_4912_1) or (D_herbacea_M_contig472_11453_1) or (D_herbacea_M_contig197_4734_1) or (D_herbacea_M_contig5_11869_1) or (D_herbacea_M_contig314_8473_1) or (D_herbacea_M_contig141_2496_1) or (D_herbacea_M_contig71_14328_1 and D_herbacea_M_contig71_14326_1) or (D_herbacea_M_contig118_1404_1) or (D_herbacea_M_contig71_14326_1) or (D_herbacea_M_contig216_5741_1) or (D_herbacea_M_contig325_8738_1) or (D_herbacea_M_contig19_4519_1) or (D_herbacea_M_contig216_5741_1 and D_herbacea_M_contig19_4519_1) or (D_herbacea_M_contig118_1404_1 and D_herbacea_M_contig141_2496_1) or (D_herbacea_M_contig22_5873_1) or (D_herbacea_M_contig71_14349_1) | -
ALCOHOL-SULFOTRANSFERASE-RXN: 3'-phosphoadenylyl-sulfate:alcohol sulfotransferase | 3'-phosphoadenylyl-sulfate + an alcohol -> adenosine 3',5'-bisphosphate + an organosulfate + H+ | cytosol | - | D_herbacea_M_contig273_7437_1 and D_herbacea_M_contig26_6921_1 | -
325-BISPHOSPHATE-NUCLEOTIDASE-RXN: Adenosine 3',5'-bisphosphate 3'(2')-phosphohydrolase | adenosine 3',5'-bisphosphate + H2O -> phosphate + AMP | cytosol | - | (D_herbacea_M_contig291_7883_1) or (D_herbacea_M_contig3_8086_1) or (D_herbacea_M_contig17_3844_1) or (D_herbacea_M_contig136_2219_1 and D_herbacea_M_contig3_8086_1) or (D_herbacea_M_contig136_2219_1) | -
1.14.13.8-RXN: N,N-dimethylaniline,NADPH:oxygen oxidoreductase(N-oxide-forming) | H+ + N,N-dimethylaniline + dioxygen + NADPH -> N,N-dimethylaniline-N-oxide + H2O + NADP+ | cytosol | - | (D_herbacea_M_contig170_3878_1) or (D_herbacea_M_contig243_6544_1) or (D_herbacea_M_contig2_4931_1 and D_herbacea_M_contig2_4929_1) or (D_herbacea_M_contig2_4931_1 and D_herbacea_M_contig2_4930_1 and D_herbacea_M_contig2_4929_1 and D_herbacea_M_contig2_4928_1) or (D_herbacea_M_contig221_5956_1) or (D_herbacea_M_contig2_4929_1) or (D_herbacea_M_contig2_4930_1) or (D_herbacea_M_contig2_4931_1) or (D_herbacea_M_contig2_4928_1) or (D_herbacea_M_contig279_7555_1) or (D_herbacea_M_contig243_6553_1) | -
1.3.1.20-RXN: trans-1,2-dihydrobenzene-1,2-diol:NADP+ oxidoreductase | (1R,2R)-cyclohexa-3,5-diene-1,2-diol + NADP+ <-> catechol + NADPH + H+ | cytosol | - | (D_herbacea_M_contig80_15028_1) or (D_herbacea_M_contig571_12935_1) or (D_herbacea_M_contig349_9149_1) | -
1.8.1.4-RXN: LDP-Glc | a [lipoyl-carrier protein]-N6-[(R)-dihydrolipoyl]-L-lysine + NAD+ -> a [lipoyl-carrier protein]-N6-[(R)-lipoyl]-L-lysine + NADH + H+ | cytosol | - | (D_herbacea_M_contig374_9602_1) or (D_herbacea_M_contig129_1872_1) or (D_herbacea_M_contig52_12197_1) or (D_herbacea_M_contig25_6687_1) | -
1.8.4.12-RXN: MsrB | a protein-L-methionine-(R)-S-oxide + a reduced thioredoxin -> a [protein]-L-methionine + an oxidized thioredoxin + H2O | cytosol | - | (D_herbacea_M_contig92_15840_1) or (D_herbacea_M_contig311_8433_1) or (D_herbacea_M_contig311_8433_1 and D_herbacea_M_contig343_9075_1 and D_herbacea_M_contig20_5129_1 and D_herbacea_M_contig103_534_1) or (D_herbacea_M_contig343_9075_1) or (D_herbacea_M_contig20_5129_1) or (D_herbacea_M_contig103_534_1) or (D_herbacea_M_contig15_2861_1) or (D_herbacea_M_contig325_8728_1) or (D_herbacea_M_contig88_15536_1) or (D_herbacea_M_contig26_6975_1) or (D_herbacea_M_contig491_11673_1) | -
11-BETA-HYDROXYSTEROID-DEHYDROGENASE-RXN: 11-beta-hydroxysteroid dehydrogenase [NAD(P)] | an 11-β-hydroxysteroid + NADP+ <-> an 11-oxosteroid + NADPH + H+ | cytosol | - | (D_herbacea_M_contig419_10572_1 and D_herbacea_M_contig419_10571_1) or (D_herbacea_M_contig419_10571_1) or (D_herbacea_M_contig419_10572_1) | -
2-CARBOXY-D-ARABINITOL-1-PHOSPHATASE-RXN: 2-Carboxy-D-arabinitol-1-phosphate 1-phosphohydrolase | H2O + 2-carboxy-D-arabinitol 1-phosphate -> phosphate + 2-carboxy-D-arabinitol | cytosol | - | D_herbacea_M_contig192_4574_1 | -
2.1.1.124-RXN: S-adenosyl-L-methionine:[cytochrome c]-arginine Nomega-methyltransferase | S-adenosyl-L-methionine + [cytochrome c]-L-arginine -> [cytochrome c]-Nω-methyl-arginine + S-adenosyl-L-homocysteine + H+ | cytosol | - | (D_herbacea_M_contig549_12620_1) or (D_herbacea_M_contig641_13705_1) or (D_herbacea_M_contig291_7886_1) or (D_herbacea_M_contig624_13543_1 and D_herbacea_M_contig140_2466_1) or (D_herbacea_M_contig71_14346_1) or (D_herbacea_M_contig197_4746_1 and D_herbacea_M_contig197_4747_1) or (D_herbacea_M_contig227_6105_1) or (D_herbacea_M_contig624_13543_1) or (D_herbacea_M_contig197_4747_1) or (D_herbacea_M_contig96_16058_1) or (D_herbacea_M_contig41_10499_1) or (D_herbacea_M_contig140_2466_1) | -
RXN-16889 | S-adenosyl-L-methionine + a [protein]-L-arginine <-> S-adenosyl-L-homocysteine + a [protein]-Nω-methyl-L-arginine + H+ | cytosol | - | (D_herbacea_M_contig291_7886_1) or (D_herbacea_M_contig197_4746_1 and D_herbacea_M_contig197_4747_1) or (D_herbacea_M_contig549_12620_1) or (D_herbacea_M_contig227_6105_1) or (D_herbacea_M_contig624_13543_1 and D_herbacea_M_contig140_2466_1) or (D_herbacea_M_contig624_13543_1) or (D_herbacea_M_contig18_4228_1) or (D_herbacea_M_contig197_4748_1) or (D_herbacea_M_contig197_4747_1) or (D_herbacea_M_contig140_2466_1) or (D_herbacea_M_contig641_13705_1) or (D_herbacea_M_contig71_14346_1) or (D_herbacea_M_contig18_4168_1) or (D_herbacea_M_contig96_16058_1) or (D_herbacea_M_contig41_10499_1) | -
2.1.1.125-RXN: S-adenosyl-L-methionine:histone-arginine Nomega-methyltransferase | S-adenosyl-L-methionine + [histone]-L-arginine -> S-adenosyl-L-homocysteine + [histone]-Nω-methyl-arginine + 2 H+ | cytosol | - | (D_herbacea_M_contig549_12620_1) or (D_herbacea_M_contig641_13705_1) or (D_herbacea_M_contig291_7886_1) or (D_herbacea_M_contig624_13543_1 and D_herbacea_M_contig140_2466_1) or (D_herbacea_M_contig71_14346_1) or (D_herbacea_M_contig197_4746_1 and D_herbacea_M_contig197_4747_1) or (D_herbacea_M_contig227_6105_1) or (D_herbacea_M_contig624_13543_1) or (D_herbacea_M_contig197_4747_1) or (D_herbacea_M_contig96_16058_1) or (D_herbacea_M_contig41_10499_1) or (D_herbacea_M_contig140_2466_1) | -
2.1.1.126-RXN: S-adenosyl-L-methionine:[myelin-basic-protein]-arginine Nomega-methyltransferase | [myelin basic protein]-L-arginine + S-adenosyl-L-methionine -> [myelin basic protein]-Nω-methyl-arginine + H+ + S-adenosyl-L-homocysteine | cytosol | - | (D_herbacea_M_contig549_12620_1) or (D_herbacea_M_contig641_13705_1) or (D_herbacea_M_contig291_7886_1) or (D_herbacea_M_contig624_13543_1 and D_herbacea_M_contig140_2466_1) or (D_herbacea_M_contig71_14346_1) or (D_herbacea_M_contig197_4746_1 and D_herbacea_M_contig197_4747_1) or (D_herbacea_M_contig227_6105_1) or (D_herbacea_M_contig624_13543_1) or (D_herbacea_M_contig197_4747_1) or (D_herbacea_M_contig96_16058_1) or (D_herbacea_M_contig41_10499_1) or (D_herbacea_M_contig140_2466_1) | -
2.1.1.127-RXN | 3 S-adenosyl-L-methionine + a [ribulose-1,5-bisphosphate-carboxylase]-lysine -> a [ribulose-1,5-bisphosphate-carboxylase]-N6,N6,N6-trimethyl-L-lysine + 3 S-adenosyl-L-homocysteine + 3 H+ | cytosol | - | (D_herbacea_M_contig233_6324_1) or (D_herbacea_M_contig80_15049_1) or (D_herbacea_M_contig120_1512_1) | -
2.1.1.137-RXN: S-adenosyl-L-methionine:arsenite As-methyltransferase | 2 S-adenosyl-L-methionine + arsenic triglutathione + H2O + 2 a reduced thioredoxin -> dimethylarsinous acid + 2 S-adenosyl-L-homocysteine + 3 glutathione + 2 an oxidized thioredoxin + 2 H+ | cytosol | - | (D_herbacea_M_contig52_12240_1) or (D_herbacea_M_contig112_1129_1) | -
PRODISULFREDUCT-RXN: protein-disulfide reductase (glutathione) | 2 glutathione + a protein with a disulfide bond -> glutathione disulfide + a protein with reduced L-cysteine residues | cytosol | - | (D_herbacea_M_contig7_14124_1) or (D_herbacea_M_contig68_13969_1) | -
RXN-15348 | S-sulfanylglutathione + glutathione <-> hydrogen sulfide + glutathione disulfide | cytosol | - | - | -
RXN-22286 | hydrosulfide + H+ <-> hydrogen sulfide | cytosol | - | - | -
DISULFOXRED-RXN | a [disulfide-bond carrier protein] carrying a disulfide bond + a protein with reduced L-cysteine residues -> a [disulfide-bond carrier protein] with reduced L-cysteine residues + a protein with a disulfide bond | cytosol | - | (D_herbacea_M_contig2_4995_1) or (D_herbacea_M_contig266_7177_1) or (D_herbacea_M_contig251_6759_1) or (D_herbacea_M_contig20_5131_1) or (D_herbacea_M_contig7_14124_1) or (D_herbacea_M_contig51_12138_1) or (D_herbacea_M_contig21_5515_1) or (D_herbacea_M_contig79_14895_1) or (D_herbacea_M_contig290_7880_1) or (D_herbacea_M_contig201_5248_1) | -
1.6.4.4-RXN: NAD(P)H2:protein-disulfide oxidoreductase | a protein with a disulfide bond + NAD(P)H + H+ -> a protein with reduced L-cysteine residues + NAD(P)+ | cytosol | - | (D_herbacea_M_contig230_6263_1) or (D_herbacea_M_contig21_5515_1) or (D_herbacea_M_contig15_2876_1 and D_herbacea_M_contig16_3282_1 and D_herbacea_M_contig472_11452_1) or (D_herbacea_M_contig5_11820_1) or (D_herbacea_M_contig64_13669_1) or (D_herbacea_M_contig14_2388_1) or (D_herbacea_M_contig75_14633_1) or (D_herbacea_M_contig9_15604_1) or (D_herbacea_M_contig261_7051_1) or (D_herbacea_M_contig10_324_1) or (D_herbacea_M_contig20_5131_1) or (D_herbacea_M_contig39_9952_1) or (D_herbacea_M_contig67_13898_1) or (D_herbacea_M_contig127_1795_1) or (D_herbacea_M_contig79_14895_1) | -
1.1.1.170-RXN: 3beta-hydroxy-4beta-methyl-5alpha-cholest-7-ene-4alpha- | 3β-hydroxy-4β-methyl-5α-cholest-7-ene-4α-carboxylate + NAD(P)+ -> 4α-methyl-5α-cholest-7-en-3-one + CO2 + NAD(P)H | cytosol | - | (D_herbacea_M_contig384_9803_1) or (D_herbacea_M_contig329_8808_1) | -
GLUCOSE-1-DEHYDROGENASE-RXN: beta-D-Glucose:NAD+ 1-oxoreductase | D-glucopyranose + NAD(P)+ <-> D-glucono-1,5-lactone + NAD(P)H + H+ | cytosol | - | (D_herbacea_M_contig70_14223_1) or (D_herbacea_M_contig174_3977_1) | -
NITRATE-REDUCTASE-NADPORNOPH-RXN: NADH:nitrate oxidoreductase | nitrate + NAD(P)H + H+ -> nitrite + H2O + NAD(P)+ | cytosol | - | (D_herbacea_M_contig236_6389_1) or (D_herbacea_M_contig321_8661_1) | -
1.4.1.21-RXN: L-aspartate:NAD+ oxidoreductase (deaminating) | L-aspartate + H2O + NAD(P)+ -> oxaloacetate + ammonium + NAD(P)H + H+ | cytosol | - | D_herbacea_M_contig15_2880_1 and D_herbacea_M_contig15_2881_1 | -
NQOR-RXN: NAD(P)H dehydrogenase (quinone) | an electron-transfer quinone + NAD(P)H + H+ -> an electron-transfer quinol + NAD(P)+ | cytosol | - | (D_herbacea_M_contig18_4248_1 and D_herbacea_M_contig16_3297_1) or (D_herbacea_M_contig115_1269_1) or (D_herbacea_M_contig340_9037_1) | -
RXN-15816 | an electron-transfer quinol [cytosol] + 2 an oxidized c-type cytochrome [extracellular] -> an electron-transfer quinone [cytosol] + 2 H+ [cytosol] + 2 a reduced c-type cytochrome [extracellular] | several | - | (D_herbacea_M_contig33_8865_1) or (D_herbacea_M_contig45_11053_1) or (D_herbacea_M_contig118_1400_1) or (D_herbacea_M_contig216_5717_1) or (D_herbacea_M_contig298_7962_1) or (D_herbacea_M_contig22_5842_1) or (D_herbacea_M_contig1022_478_1) or (D_herbacea_M_contig202_5286_1 and D_herbacea_M_contig202_5287_1) or (D_herbacea_M_contig57_12865_1) or (D_herbacea_M_contig33_8861_1) | -
1.6.99.5-RXN: DPNH diaphorase | an electron-transfer quinone + NADH + H+ -> an electron-transfer quinol + NAD+ | cytosol | - | (D_herbacea_M_contig48_11542_1) or (D_herbacea_M_contig321_8658_1) or (D_herbacea_M_contig150_2950_1) or (D_herbacea_M_contig48_11542_1 and D_herbacea_M_contig321_8658_1 and D_herbacea_M_contig150_2950_1) or (D_herbacea_M_contig443_10984_1) or (D_herbacea_M_contig17_3788_1 and D_herbacea_M_contig17_3787_1) | -
RXN-12242: 9,9'-dicis-zeta-carotene desaturase | 9,9'-di-cis-ζ-carotene + 2 an electron-transfer quinone -> prolycopene + 2 an electron-transfer quinol | cytosol | - | (D_herbacea_M_contig272_7416_1) or (D_herbacea_M_contig7_14175_1) or (D_herbacea_M_contig148_2766_1) | -
RXN-19141 | all-trans neurosporene + an electron-transfer quinone -> all-trans-lycopene + an electron-transfer quinol | cytosol | - | (D_herbacea_M_contig7_14175_1) or (D_herbacea_M_contig272_7416_1) or (D_herbacea_M_contig148_2766_1) | -
RXN-19142 | β-zeacarotene + an electron-transfer quinone -> γ-carotene + an electron-transfer quinol | cytosol | - | (D_herbacea_M_contig7_14175_1) or (D_herbacea_M_contig272_7416_1) or (D_herbacea_M_contig148_2766_1) | -
RXN0-271: NADPH Quinone Reductase (Ubiquinone-8) | an electron-transfer quinone + NADPH + H+ -> an electron-transfer quinol + NADP+ | cytosol | - | D_herbacea_M_contig18_4248_1 and D_herbacea_M_contig16_3297_1 | -
RXN0-7229: glycolate dehydrogenase | an electron-transfer quinone + glycolate -> an electron-transfer quinol + glyoxylate | cytosol | - | D_herbacea_M_contig260_7044_1 | -
GLYCINE-DEHYDROGENASE-RXN: glycine dehydrogenase | glyoxylate + ammonium + NADH + H+ -> glycine + H2O + NAD+ | cytosol | - | D_herbacea_M_contig130_2000_1 | -
LTAA-RXN: L-Allothreonine acetaldehyde-lyase | L-allo-threonine <-> glycine + acetaldehyde | cytosol | - | (D_herbacea_M_contig41_10407_1) or (D_herbacea_M_contig85_15371_1) or (D_herbacea_M_contig85_15371_1 and D_herbacea_M_contig85_15372_1) or (D_herbacea_M_contig85_15372_1) or (D_herbacea_M_contig85_15371_1 and D_herbacea_M_contig85_15372_1 and D_herbacea_M_contig41_10407_1) or (D_herbacea_M_contig42_10604_1) | -
RXN-20407 | glycine + γ-L-glutamyl-D-alanine + ATP -> norophthalmate + ADP + phosphate + H+ | cytosol | - | (D_herbacea_M_contig230_6266_1) or (D_herbacea_M_contig63_13613_1) | -
RXN0-6563: 4-hydroxy-L-threonine aldolase | 4-hydroxy-L-threonine <-> glycine + glycolaldehyde | cytosol | - | (D_herbacea_M_contig85_15371_1) or (D_herbacea_M_contig41_10407_1) or (D_herbacea_M_contig85_15371_1 and D_herbacea_M_contig85_15372_1) or (D_herbacea_M_contig42_10604_1) or (D_herbacea_M_contig85_15371_1 and D_herbacea_M_contig85_15372_1 and D_herbacea_M_contig41_10407_1) or (D_herbacea_M_contig85_15372_1) | -
GLYOXYLATE-REDUCTASE-NADP+-RXN: glyoxylate reductase (NADP+) | glyoxylate + NADPH + H+ -> glycolate + NADP+ | cytosol | - | (D_herbacea_M_contig39_9921_1 and D_herbacea_M_contig39_9920_1) or (D_herbacea_M_contig6_13311_1) or (D_herbacea_M_contig39_9920_1) or (D_herbacea_M_contig39_9921_1) or (D_herbacea_M_contig6_13332_1) or (D_herbacea_M_contig487_11598_1) | -
RXN-13990: L-4-hydroxy-2-oxoglutarate aldolase | (4S)-4-hydroxy-2-oxoglutarate <-> glyoxylate + pyruvate | cytosol | - | D_herbacea_M_contig129_1881_1 | -
RXN-21998: kynurenine-glyoxylate transaminase | L-kynurenine + glyoxylate -> kynurenate + glycine + H2O + H+ | cytosol | - | (D_herbacea_M_contig28_7608_1) or (D_herbacea_M_contig78_14772_1) | -
RXN-21999: kynurenine-glyoxylate transaminase | 3-hydroxy-L-kynurenine + glyoxylate -> xanthurenate + glycine + H2O | cytosol | - | (D_herbacea_M_contig28_7608_1) or (D_herbacea_M_contig78_14772_1) | -
ALANINE--OXO-ACID-AMINOTRANSFERASE-RXN: alanine-oxo-acid transaminase | L-alanine + a 2-oxo carboxylate <-> pyruvate + an L-amino acid | cytosol | - | (D_herbacea_M_contig74_14538_1) or (D_herbacea_M_contig69_13996_1) or (D_herbacea_M_contig74_14538_1 and D_herbacea_M_contig69_13996_1) | -
RXN-12074 | (R)-4-hydroxy-4-methyl-2-oxoglutarate <-> 2 pyruvate | cytosol | - | D_herbacea_M_contig339_8969_1 | -
RXN-18432 | (R)-2-hydroxyglutarate + pyruvate <-> 2-oxoglutarate + (R)-lactate | cytosol | - | (D_herbacea_M_contig47_11373_1) or (D_herbacea_M_contig55_12674_1) | -
1.14.11.18-RXN: phytanoyl-CoA, 2-oxoglutarate:oxygen oxidoreductase | phytanoyl-CoA + 2-oxoglutarate + dioxygen -> 2-hydroxyphytanoyl-CoA + succinate + CO2 | cytosol | - | (D_herbacea_M_contig583_13045_1) or (D_herbacea_M_contig192_4568_1) or (D_herbacea_M_contig278_7544_1 and D_herbacea_M_contig157_3165_1) | -
RXN-15378 | caldariellaquinone + succinate -> caldariellaquinol + fumarate | cytosol | - | (D_herbacea_M_contig33_8841_1) or (D_herbacea_M_contig493_11679_1) or (D_herbacea_M_contig542_12575_1) or (D_herbacea_M_contig470_11448_1) or (D_herbacea_M_contig20_5181_1) | -
FUMARATE-REDUCTASE-NADH-RXN: succinate:NAD+ oxidoreductase | fumarate + NADH + H+ -> succinate + NAD+ | cytosol | - | D_herbacea_M_contig20_5181_1 | -
RXN-17811 | an N6-methyladenine in mRNA + 2-oxoglutarate + dioxygen <-> an adenine in mRNA + formaldehyde + succinate + CO2 | cytosol | - | (D_herbacea_M_contig34_8983_1) or (D_herbacea_M_contig40_10286_1) or (D_herbacea_M_contig34_8984_1) or (D_herbacea_M_contig34_8982_1 and D_herbacea_M_contig34_8983_1) | -
RXN-21393 | menaquinone-9 + succinate -> menaquinol-9 + fumarate | cytosol | - | (D_herbacea_M_contig493_11679_1) or (D_herbacea_M_contig542_12575_1) or (D_herbacea_M_contig470_11448_1) or (D_herbacea_M_contig33_8841_1) or (D_herbacea_M_contig20_5181_1) | -
RXN-22643 | glutathione + fumarate -> S-(2-succinyl)-glutathione | cytosol | - | - | -
SUCCINATE-DEHYDROGENASE-UBIQUINONE6-RXN: succinate dehydrogenase (ubiquinone-6), mitochondrial | ubiquinone-6 + succinate -> ubiquinol-6 + fumarate | cytosol | - | (D_herbacea_M_contig542_12575_1) or (D_herbacea_M_contig470_11448_1) or (D_herbacea_M_contig33_8841_1) or (D_herbacea_M_contig493_11679_1) or (D_herbacea_M_contig20_5181_1) | -
2-HYDROXYGLUTARATE-DEHYDROGENASE-RXN: 2-hydroxyglutarate dehydrogenase | (S)-2-hydroxyglutarate + an oxidized electron carrier <-> 2-oxoglutarate + a reduced two electron carrier | cytosol | - | (D_herbacea_M_contig542_12578_1) or (D_herbacea_M_contig47_11373_1) or (D_herbacea_M_contig55_12674_1) | -
PEPTIDE-ASPARTATE-BETA-DIOXYGENASE-RXN: aspartate beta-hydroxylase | a [protein]-L-aspartate + dioxygen + 2-oxoglutarate -> succinate + CO2 + a [protein]-3-hydroxy-L-aspartate | cytosol | - | (D_herbacea_M_contig196_4709_1) or (D_herbacea_M_contig31_8369_1) or (D_herbacea_M_contig11_844_1) or (D_herbacea_M_contig31_8370_1) or (D_herbacea_M_contig465_11285_1) or (D_herbacea_M_contig325_8735_1) or (D_herbacea_M_contig140_2465_1) | -
RXN-11320: collagen proline hydroxylase | a [hypoxia inducible factor (HIF) α subunit]-L-proline + 2-oxoglutarate + dioxygen -> a [hypoxia inducible factor (HIF) α subunit]-trans 4-hyroxy-L-proline + succinate + CO2 | cytosol | - | (D_herbacea_M_contig298_7940_1) or (D_herbacea_M_contig1_182_1 and D_herbacea_M_contig1_180_1 and D_herbacea_M_contig1_181_1) or (D_herbacea_M_contig1_179_1) or (D_herbacea_M_contig196_4701_1) | -
RXN-12353: DNA oxidative demethylase | a methylated nucleobase within DNA + dioxygen + 2-oxoglutarate -> a nucleobase within DNA + CO2 + formaldehyde + succinate | cytosol | - | (D_herbacea_M_contig34_8983_1) or (D_herbacea_M_contig23_6247_1) or (D_herbacea_M_contig40_10286_1) or (D_herbacea_M_contig91_15798_1) or (D_herbacea_M_contig23_6248_1) or (D_herbacea_M_contig34_8982_1 and D_herbacea_M_contig34_8983_1) or (D_herbacea_M_contig34_8984_1) or (D_herbacea_M_contig20_5191_1) or (D_herbacea_M_contig170_3883_1) | -
RXN-13186: [histone-H3]-lysine-36 demethylase | a [histone H3] N6,N6-dimethyl-L-lysine-36 + 2 2-oxoglutarate + 2 dioxygen -> a [histone H3]-L-lysine-36 + 2 succinate + 2 formaldehyde + 2 CO2 | cytosol | - | (D_herbacea_M_contig211_5621_1) or (D_herbacea_M_contig68_13957_1) or (D_herbacea_M_contig94_15945_1) or (D_herbacea_M_contig8_14985_1) or (D_herbacea_M_contig47_11345_1) or (D_herbacea_M_contig211_5629_1 and D_herbacea_M_contig211_5628_1) or (D_herbacea_M_contig140_2465_1) or (D_herbacea_M_contig289_7805_1) or (D_herbacea_M_contig130_2013_1) or (D_herbacea_M_contig377_9652_1) or (D_herbacea_M_contig71_14357_1) or (D_herbacea_M_contig211_5628_1) or (D_herbacea_M_contig78_14803_1) or (D_herbacea_M_contig21_5592_1) or (D_herbacea_M_contig151_2990_1) or (D_herbacea_M_contig148_2746_1) or (D_herbacea_M_contig377_9652_1 and D_herbacea_M_contig68_13957_1 and D_herbacea_M_contig47_11345_1 and D_herbacea_M_contig50_11967_1) or (D_herbacea_M_contig130_2013_1 and D_herbacea_M_contig148_2746_1 and D_herbacea_M_contig140_2465_1) or (D_herbacea_M_contig113_1162_1) or (D_herbacea_M_contig90_15726_1) or (D_herbacea_M_contig69_14034_1) | -
RXN-20619 | 3 S-adenosyl-L-methionine + a [histone H3]-L-lysine-36 -> 3 S-adenosyl-L-homocysteine + a [histone H3] N6,N6,N6-trimethyl-L-lysine-36 + 3 H+ | cytosol | - | (D_herbacea_M_contig79_14873_1) or (D_herbacea_M_contig192_4581_1) or (D_herbacea_M_contig53_12350_1 and D_herbacea_M_contig53_12348_1) or (D_herbacea_M_contig319_8515_1) or (D_herbacea_M_contig1_43_1) or (D_herbacea_M_contig73_14490_1) or (D_herbacea_M_contig91_15802_1) or (D_herbacea_M_contig53_12347_1) or (D_herbacea_M_contig518_12190_1) or (D_herbacea_M_contig16_3313_1) or (D_herbacea_M_contig36_9333_1) or (D_herbacea_M_contig232_6318_1) or (D_herbacea_M_contig43_10728_1) or (D_herbacea_M_contig51_12125_1) or (D_herbacea_M_contig53_12351_1) or (D_herbacea_M_contig120_1512_1) or (D_herbacea_M_contig11_887_1) or (D_herbacea_M_contig7_14104_1) or (D_herbacea_M_contig23_6185_1) or (D_herbacea_M_contig202_5276_1) or (D_herbacea_M_contig110_1018_1) or (D_herbacea_M_contig570_12929_1) or (D_herbacea_M_contig164_3537_1) or (D_herbacea_M_contig151_2991_1) or (D_herbacea_M_contig11_946_1) or (D_herbacea_M_contig369_9484_1) or (D_herbacea_M_contig413_10532_1 and D_herbacea_M_contig413_10533_1) or (D_herbacea_M_contig197_4737_1) or (D_herbacea_M_contig197_4736_1) or (D_herbacea_M_contig72_14405_1) or (D_herbacea_M_contig41_10429_1) or (D_herbacea_M_contig49_11661_1) or (D_herbacea_M_contig301_8210_1) or (D_herbacea_M_contig327_8754_1) or (D_herbacea_M_contig197_4740_1) or (D_herbacea_M_contig327_8756_1) or (D_herbacea_M_contig265_7154_1) or (D_herbacea_M_contig49_11663_1) or (D_herbacea_M_contig301_8222_1 and D_herbacea_M_contig73_14484_1) or (D_herbacea_M_contig164_3537_1 and D_herbacea_M_contig11_943_1 and D_herbacea_M_contig27_7324_1) or (D_herbacea_M_contig97_16132_1) or (D_herbacea_M_contig365_9453_1 and D_herbacea_M_contig13_1916_1) or (D_herbacea_M_contig53_12391_1) or (D_herbacea_M_contig24_6491_1) or (D_herbacea_M_contig225_6032_1) or (D_herbacea_M_contig75_14605_1) or (D_herbacea_M_contig131_2038_1) or (D_herbacea_M_contig11_943_1 and D_herbacea_M_contig27_7324_1) or (D_herbacea_M_contig131_2037_1) or (D_herbacea_M_contig413_10533_1) or (D_herbacea_M_contig413_10532_1) or (D_herbacea_M_contig11_945_1) or (D_herbacea_M_contig23_6185_1 and D_herbacea_M_contig202_5276_1) or (D_herbacea_M_contig66_13800_1) or (D_herbacea_M_contig301_8222_1) or (D_herbacea_M_contig49_11663_1 and D_herbacea_M_contig49_11661_1 and D_herbacea_M_contig49_11666_1) or (D_herbacea_M_contig182_4331_1) or (D_herbacea_M_contig11_946_1 and D_herbacea_M_contig11_945_1) or (D_herbacea_M_contig333_8918_1) or (D_herbacea_M_contig174_3991_1) or (D_herbacea_M_contig180_4269_1) or (D_herbacea_M_contig93_15905_1) or (D_herbacea_M_contig25_6665_1) or (D_herbacea_M_contig69_14083_1) or (D_herbacea_M_contig183_4343_1) or (D_herbacea_M_contig65_13763_1) or (D_herbacea_M_contig987_16202_1 and D_herbacea_M_contig833_15262_1 and D_herbacea_M_contig348_9125_1 and D_herbacea_M_contig833_15263_1 and D_herbacea_M_contig1005_401_1) or (D_herbacea_M_contig49_11666_1) or (D_herbacea_M_contig51_12106_1) or (D_herbacea_M_contig166_3632_1) or (D_herbacea_M_contig441_10959_1) or (D_herbacea_M_contig233_6324_1) or (D_herbacea_M_contig54_12478_1) or (D_herbacea_M_contig112_1130_1 and D_herbacea_M_contig40_10292_1) or (D_herbacea_M_contig518_12188_1 and D_herbacea_M_contig518_12189_1 and D_herbacea_M_contig518_12190_1) or (D_herbacea_M_contig6_13298_1) or (D_herbacea_M_contig8_15014_1) or (D_herbacea_M_contig412_10512_1) or (D_herbacea_M_contig589_13066_1) or (D_herbacea_M_contig66_13790_1) | -
RXN-14538 | 7-[(3S)-(3-amino-3-carboxypropyl)]-wyosine37 in tRNAPhe + 2-oxoglutarate + dioxygen -> 7-(2-hydroxy-3-amino-3-carboxypropyl)-wyosine37 in tRNAPhe + succinate + CO2 | cytosol | - | D_herbacea_M_contig374_9603_1 | -
RXN-14539 | S-adenosyl-L-methionine + 7-(2-hydroxy-3-amino-3-carboxypropyl)-wyosine37 in tRNAPhe -> 7-[4-methoxy-(2-hydroxy-3-amino-3-carboxypropyl)]-wyosine37 in tRNAPhe + S-adenosyl-L-homocysteine | cytosol | - | D_herbacea_M_contig374_9603_1 | -
RXN-14540 | S-adenosyl-L-methionine + 7-[4-methoxy-(2-hydroxy-3-amino-3-carboxypropyl)]-wyosine37 in tRNAPhe + CO2 -> 2-hydroxy-wybutosine37 in tRNAPhe + S-adenosyl-L-homocysteine + 2 H+ | cytosol | - | D_herbacea_M_contig374_9603_1 | -
RXN-16701: (S)-alpha-hydroxyglutarate dehydrogenase | (S)-2-hydroxyglutarate + NAD+ <-> 2-oxoglutarate + NADH + H+ | cytosol | - | (D_herbacea_M_contig116_1293_1) or (D_herbacea_M_contig73_14482_1) or (D_herbacea_M_contig207_5389_1) or (D_herbacea_M_contig116_1293_1 and D_herbacea_M_contig207_5389_1) | -
RXN-18433 | (R)-2-hydroxyglutarate + oxaloacetate <-> 2-oxoglutarate + (R)-malate | cytosol | - | (D_herbacea_M_contig47_11373_1) or (D_herbacea_M_contig55_12674_1) | -
RXN-18737 | an N1-methyladenine in DNA + 2-oxoglutarate + dioxygen -> an adenine in DNA + CO2 + formaldehyde + succinate | cytosol | - | (D_herbacea_M_contig34_8983_1) or (D_herbacea_M_contig91_15798_1) or (D_herbacea_M_contig23_6247_1) or (D_herbacea_M_contig34_8982_1 and D_herbacea_M_contig34_8983_1) or (D_herbacea_M_contig40_10286_1) or (D_herbacea_M_contig20_5191_1) or (D_herbacea_M_contig170_3883_1) or (D_herbacea_M_contig23_6248_1) or (D_herbacea_M_contig34_8984_1) | -
RXN-18738 | an N3-methylcytosine in DNA + 2-oxoglutarate + dioxygen -> a cytosine in DNA + CO2 + formaldehyde + succinate + H+ | cytosol | - | (D_herbacea_M_contig20_5191_1) or (D_herbacea_M_contig170_3883_1) or (D_herbacea_M_contig34_8983_1) or (D_herbacea_M_contig23_6247_1) or (D_herbacea_M_contig40_10286_1) or (D_herbacea_M_contig91_15798_1) or (D_herbacea_M_contig23_6248_1) or (D_herbacea_M_contig34_8984_1) or (D_herbacea_M_contig34_8982_1 and D_herbacea_M_contig34_8983_1) | -
DNA-CYTOSINE-5--METHYLTRANSFERASE-RXN: DNA (cytosine-5-)-methyltransferase | S-adenosyl-L-methionine + a cytosine in DNA -> a 5-methylcytosine in DNA + S-adenosyl-L-homocysteine + H+ | cytosol | - | D_herbacea_M_contig69_14047_1 | -
RXN-22577: single-stranded DNA(cytosine) aminohydrolase | a cytosine in DNA + H2O -> a uracil in DNA + ammonia | cytosol | - | - | -
RXN0-2584: UDG (ambiguous) | a uracil in DNA + H2O -> a DNA containing an apurinic/apyrimidinic site + uracil | cytosol | - | (D_herbacea_M_contig62_13525_1) or (D_herbacea_M_contig261_7058_1) | -
4.2.99.18-RXN: AP endonuclease class I | a DNA containing an apurinic/apyrimidinic site -> a DNA with 3'-terminal unsaturated sugar + a 5'-phospho-[DNA] + H+ | cytosol | - | (D_herbacea_M_contig310_8422_1) or (D_herbacea_M_contig111_1054_1) or (D_herbacea_M_contig80_15045_1) or (D_herbacea_M_contig97_16130_1) or (D_herbacea_M_contig20_5190_1 and D_herbacea_M_contig7_14138_1) or (D_herbacea_M_contig26_6926_1) or (D_herbacea_M_contig211_5639_1) or (D_herbacea_M_contig7_14138_1) or (D_herbacea_M_contig20_5190_1) or (D_herbacea_M_contig41_10467_1) or (D_herbacea_M_contig32_8577_1) or (D_herbacea_M_contig81_15137_1) or (D_herbacea_M_contig18_4206_1) or (D_herbacea_M_contig27_7317_1) or (D_herbacea_M_contig27_7318_1) or (D_herbacea_M_contig45_11054_1) or (D_herbacea_M_contig373_9587_1) | -
DNA-LIGASE-ATP-RXN: DNA joinase | ATP + a [DNA]-3'-hydroxyl + a 5'-phospho-[DNA] -> a deoxyribonucleic acid + AMP + diphosphate | cytosol | - | (D_herbacea_M_contig66_13798_1) or (D_herbacea_M_contig403_10339_1) or (D_herbacea_M_contig61_13454_1) or (D_herbacea_M_contig65_13761_1) or (D_herbacea_M_contig1_113_1) or (D_herbacea_M_contig28_7619_1) or (D_herbacea_M_contig2_4822_1) or (D_herbacea_M_contig302_8229_1) or (D_herbacea_M_contig302_8228_1 and D_herbacea_M_contig202_5283_1 and D_herbacea_M_contig302_8229_1) or (D_herbacea_M_contig302_8227_1) or (D_herbacea_M_contig145_2658_1) or (D_herbacea_M_contig323_8681_1) or (D_herbacea_M_contig66_13790_1 and D_herbacea_M_contig589_13066_1) or (D_herbacea_M_contig1_239_1) | -
3.1.11.1-RXN | a deoxyribonucleic acid + H2O -> a deoxyribonucleic acid + a 2'-deoxyribonucleoside 5'-monophosphate | cytosol | - | (D_herbacea_M_contig354_9249_1) or (D_herbacea_M_contig177_4080_1) or (D_herbacea_M_contig102_467_1 and D_herbacea_M_contig98_16185_1) or (D_herbacea_M_contig464_11268_1) or (D_herbacea_M_contig407_10381_1 and D_herbacea_M_contig102_463_1) or (D_herbacea_M_contig149_2805_1) or (D_herbacea_M_contig484_11582_1) or (D_herbacea_M_contig77_14724_1 and D_herbacea_M_contig77_14721_1 and D_herbacea_M_contig31_8350_1 and D_herbacea_M_contig964_16090_1) or (D_herbacea_M_contig77_14723_1 and D_herbacea_M_contig34_8980_1 and D_herbacea_M_contig61_13450_1 and D_herbacea_M_contig75_14615_1) or (D_herbacea_M_contig61_13449_1) or (D_herbacea_M_contig404_10349_1 and D_herbacea_M_contig75_14616_1) or (D_herbacea_M_contig709_14314_1 and D_herbacea_M_contig77_14725_1) or (D_herbacea_M_contig77_14722_1) or (D_herbacea_M_contig55_12644_1) or (D_herbacea_M_contig102_460_1 and D_herbacea_M_contig102_464_1 and D_herbacea_M_contig1_158_1) or (D_herbacea_M_contig407_10380_1) or (D_herbacea_M_contig407_10381_1) or (D_herbacea_M_contig12_1484_1) or (D_herbacea_M_contig219_5814_1 and D_herbacea_M_contig237_6400_1 and D_herbacea_M_contig81_15099_1 and D_herbacea_M_contig11_852_1 and D_herbacea_M_contig60_13377_1 and D_herbacea_M_contig103_526_1 and D_herbacea_M_contig331_8897_1 and D_herbacea_M_contig304_8250_1) or (D_herbacea_M_contig102_463_1) or (D_herbacea_M_contig364_9431_1) | -
DNA-DIRECTED-DNA-POLYMERASE-RXN | a 2'-deoxyribonucleoside 5'-triphosphate + a deoxyribonucleic acid -> diphosphate + a deoxyribonucleic acid | cytosol | - | (D_herbacea_M_contig18_4161_1) or (D_herbacea_M_contig80_15031_1) or (D_herbacea_M_contig87_15475_1) or (D_herbacea_M_contig55_12658_1) or (D_herbacea_M_contig52_12229_1) or (D_herbacea_M_contig53_12410_1) or (D_herbacea_M_contig56_12737_1) or (D_herbacea_M_contig104_567_1) or (D_herbacea_M_contig30_8125_1) or (D_herbacea_M_contig113_1154_1) or (D_herbacea_M_contig355_9267_1) or (D_herbacea_M_contig82_15215_1) or (D_herbacea_M_contig152_3026_1) or (D_herbacea_M_contig28_7569_1) or (D_herbacea_M_contig483_11574_1) or (D_herbacea_M_contig89_15591_1) or (D_herbacea_M_contig145_2677_1) or (D_herbacea_M_contig136_2221_1) or (D_herbacea_M_contig3_8113_1) or (D_herbacea_M_contig405_10351_1) or (D_herbacea_M_contig125_1716_1) or (D_herbacea_M_contig392_9998_1) or (D_herbacea_M_contig30_8155_1) or (D_herbacea_M_contig94_15968_1) or (D_herbacea_M_contig355_9266_1) or (D_herbacea_M_contig19_4479_1) or (D_herbacea_M_contig2_4872_1) or (D_herbacea_M_contig324_8713_1) or (D_herbacea_M_contig6_13212_1) or (D_herbacea_M_contig125_1719_1) or (D_herbacea_M_contig46_11219_1) or (D_herbacea_M_contig34_9016_1) or (D_herbacea_M_contig578_12963_1) or (D_herbacea_M_contig14_2402_1) or (D_herbacea_M_contig503_12000_1) or (D_herbacea_M_contig96_16049_1) or (D_herbacea_M_contig65_13761_1) or (D_herbacea_M_contig90_15724_1) or (D_herbacea_M_contig71_14352_1) or (D_herbacea_M_contig1_45_1) or (D_herbacea_M_contig400_10322_1) or (D_herbacea_M_contig191_4546_1) or (D_herbacea_M_contig224_6008_1) or (D_herbacea_M_contig28_7568_1) or (D_herbacea_M_contig45_11058_1) or (D_herbacea_M_contig324_8713_1 and D_herbacea_M_contig224_6008_1) or (D_herbacea_M_contig125_1716_1 and D_herbacea_M_contig125_1715_1 and D_herbacea_M_contig125_1714_1) or (D_herbacea_M_contig294_7918_1) or (D_herbacea_M_contig354_9254_1) or (D_herbacea_M_contig256_6854_1) or (D_herbacea_M_contig155_3124_1) or (D_herbacea_M_contig167_3677_1) or (D_herbacea_M_contig4_10202_1) or (D_herbacea_M_contig30_8156_1 and D_herbacea_M_contig30_8155_1) or (D_herbacea_M_contig145_2677_1 and D_herbacea_M_contig1_174_1) or (D_herbacea_M_contig31_8401_1) or (D_herbacea_M_contig2_4961_1 and D_herbacea_M_contig177_4081_1) or (D_herbacea_M_contig137_2278_1) or (D_herbacea_M_contig578_12963_1 and D_herbacea_M_contig743_14589_1 and D_herbacea_M_contig56_12737_1) or (D_herbacea_M_contig28_7569_1 and D_herbacea_M_contig28_7568_1) or (D_herbacea_M_contig266_7184_1) or (D_herbacea_M_contig3_8114_1) or (D_herbacea_M_contig743_14589_1) or (D_herbacea_M_contig30_8156_1) or (D_herbacea_M_contig32_8588_1) | -
DNA-NUCLEOTIDYLEXOTRANSFERASE-RXN | a 2'-deoxyribonucleoside 5'-triphosphate + a deoxyribonucleic acid <-> diphosphate + a deoxyribonucleic acid | cytosol | - | (D_herbacea_M_contig3_8114_1) or (D_herbacea_M_contig3_8113_1) | -
RNA-DIRECTED-DNA-POLYMERASE-RXN: RNA-directed DNA polymerase | a 2'-deoxyribonucleoside 5'-triphosphate + a deoxyribonucleic acid -> diphosphate + a deoxyribonucleic acid | cytosol | - | (D_herbacea_M_contig2_4971_1) or (D_herbacea_M_contig46_11178_1) or (D_herbacea_M_contig168_3689_1 and D_herbacea_M_contig573_12939_1 and D_herbacea_M_contig88_15544_1) or (D_herbacea_M_contig10_328_1 and D_herbacea_M_contig359_9325_1 and D_herbacea_M_contig261_7066_1 and D_herbacea_M_contig530_12415_1 and D_herbacea_M_contig7_14101_1) or (D_herbacea_M_contig195_4679_1) or (D_herbacea_M_contig256_6854_1) or (D_herbacea_M_contig226_6067_1) or (D_herbacea_M_contig335_8952_1) or (D_herbacea_M_contig352_9231_1) or (D_herbacea_M_contig9_15642_1) or (D_herbacea_M_contig7_14187_1) or (D_herbacea_M_contig7_14152_1) or (D_herbacea_M_contig112_1121_1) or (D_herbacea_M_contig617_13477_1) or (D_herbacea_M_contig30_8133_1) or (D_herbacea_M_contig1112_1090_1) or (D_herbacea_M_contig232_6319_1) or (D_herbacea_M_contig6_13308_1) or (D_herbacea_M_contig272_7406_1) or (D_herbacea_M_contig198_4761_1) or (D_herbacea_M_contig145_2632_1) or (D_herbacea_M_contig224_6015_1) or (D_herbacea_M_contig26_6891_1) or (D_herbacea_M_contig22_5854_1) or (D_herbacea_M_contig240_6509_1) or (D_herbacea_M_contig50_11937_1) or (D_herbacea_M_contig76_14646_1) or (D_herbacea_M_contig50_11921_1) or (D_herbacea_M_contig225_6057_1) or (D_herbacea_M_contig65_13738_1) or (D_herbacea_M_contig314_8462_1) or (D_herbacea_M_contig192_4558_1) or (D_herbacea_M_contig294_7918_1) or (D_herbacea_M_contig568_12833_1) or (D_herbacea_M_contig109_832_1) or (D_herbacea_M_contig543_12586_1) or (D_herbacea_M_contig171_3900_1) or (D_herbacea_M_contig222_5983_1) or (D_herbacea_M_contig12_1417_1) or (D_herbacea_M_contig73_14507_1) or (D_herbacea_M_contig483_11572_1) or (D_herbacea_M_contig643_13711_1) or (D_herbacea_M_contig98_16172_1) | -